A KEGG organism pathway
Organism: Butyricimonas faecalis (Prokaryotes > Bacteria > Bacteroidota > Butyricimonas)
Derived from the reference map by orthology, which does not show that the pathway is active here.

## Reaction sequence 1
Step 1: Acetyl-CoA <=> Acetyl phosphate. Acetyl-CoA + Orthophosphate <=> CoA + Acetyl phosphate (R00230, EC 2.3.1.8). Catalysed by phosphate acetyltransferase: pta (D8S85_03400).
Step 2: Acetyl phosphate <=> Acetate. ATP + Acetate <=> ADP + Acetyl phosphate (R00315, EC 2.7.2.1). Catalysed by acetate kinase: D8S85_03405.

## Reaction sequence 2 (genes listed for only part of it)
Step 1: Acetyl-CoA => Pyruvate. 2 Reduced ferredoxin + Acetyl-CoA + CO2 + 2 H+ <=> 2 Oxidized ferredoxin + Pyruvate + CoA (R01196, EC 1.2.7.1, 1.2.7.11). Catalysed by 2-oxoglutarate/2-oxoacid ferredoxin oxidoreductase subunit alpha: vorB (D8S85_09180), D8S85_09715; 2-oxoglutarate/2-oxoacid ferredoxin oxidoreductase subunit beta: D8S85_09185, D8S85_09710; pyruvate-ferredoxin/flavodoxin oxidoreductase: nifJ (D8S85_08290). Alternatively: Pyruvate + CoA + Oxidized flavodoxin <=> Acetyl-CoA + CO2 + Reduced flavodoxin (R10866, EC 1.2.8.1). Catalysed by pyruvate-ferredoxin/flavodoxin oxidoreductase: nifJ.
Step 2: Pyruvate => Phosphoenolpyruvate. ATP + Pyruvate + Orthophosphate <=> AMP + Phosphoenolpyruvate + Diphosphate (R00206, EC 2.7.9.1). Catalysed by pyruvate, orthophosphate dikinase: D8S85_08595.
Step 3: Phosphoenolpyruvate => Oxaloacetate. Reaction R00345. No gene is listed for this step.
  Alternative to steps 2-3: Pyruvate => Oxaloacetate. ATP + Pyruvate + HCO3- <=> ADP + Orthophosphate + Oxaloacetate (R00344, EC 6.4.1.1). Catalysed by pyruvate carboxylase subunit B: D8S85_06675.
Step 4: Oxaloacetate => (S)-Malate. (S)-Malate + NAD+ <=> Oxaloacetate + NADH + H+ (R00342, EC 1.1.1.37). Catalysed by malate dehydrogenase: mdh (D8S85_09015).
Step 5: (S)-Malate <=> Fumarate. (S)-Malate <=> Fumarate + H2O (R01082, EC 4.2.1.2). Catalysed by fumarate hydratase, class I: D8S85_06495.
Step 6: Fumarate <=> Succinate. Quinone + Succinate <=> Hydroquinone + Fumarate (R02164, EC 1.3.5.1). Catalysed by succinate dehydrogenase flavoprotein subunit: D8S85_18235; succinate dehydrogenase iron-sulfur subunit: D8S85_18230; succinate dehydrogenase cytochrome b subunit: D8S85_18240.
Step 7: Succinate => Succinyl-CoA. Reaction R00405. No gene is listed for this step.
Step 8: Succinyl-CoA => 2-Oxoglutarate. 2 Reduced ferredoxin + Succinyl-CoA + CO2 + 2 H+ <=> 2 Oxidized ferredoxin + 2-Oxoglutarate + CoA (R01197, EC 1.2.7.11, 1.2.7.3). Catalysed by 2-oxoglutarate/2-oxoacid ferredoxin oxidoreductase subunit alpha: vorB, D8S85_09715; 2-oxoglutarate/2-oxoacid ferredoxin oxidoreductase subunit beta: D8S85_09185, D8S85_09710; 2-oxoglutarate ferredoxin oxidoreductase subunit delta: D8S85_09175; 2-oxoglutarate ferredoxin oxidoreductase subunit gamma: D8S85_09190.
Step 9: 2-Oxoglutarate => Isocitrate. Reaction R00267. No gene is listed for this step.
Step 10: Isocitrate => cis-Aconitate. Reaction R01900. No gene is listed for this step.
Step 11: cis-Aconitate => Citrate. Reaction R01325. No gene is listed for this step.
Step 12: Citrate => (3S)-Citryl-CoA. Reaction R01322. No gene is listed for this step.
Step 13: (3S)-Citryl-CoA => Oxaloacetate + Acetyl-CoA. Reaction R00354. No gene is listed for this step.

## Further reactions
  Acetyl-CoA => Malonyl-CoA. ATP + Acetyl-CoA + HCO3- <=> ADP + Orthophosphate + Malonyl-CoA (R00742, EC 6.4.1.2). Catalysed by acetyl-CoA carboxylase, biotin carboxylase subunit: D8S85_11170.
  (S)-Methylmalonyl-CoA => (R)-Methylmalonyl-CoA. (R)-Methylmalonyl-CoA <=> (S)-Methylmalonyl-CoA (R02765, EC 5.1.99.1). Catalysed by methylmalonyl-CoA/ethylmalonyl-CoA epimerase: mce (D8S85_00830).
  (R)-Methylmalonyl-CoA <=> Succinyl-CoA (R00833, EC 5.4.99.2). Catalysed by methylmalonyl-CoA mutase: mutA (D8S85_12690), D8S85_12695.
  4-Hydroxybutyryl-CoA => Crotonoyl-CoA. 4-Hydroxybutyryl-CoA <=> Crotonoyl-CoA + H2O (R10782, EC 4.2.1.120). Catalysed by 4-hydroxybutyryl-CoA dehydratase / vinylacetyl-CoA-Delta-isomerase: D8S85_11120.
  Acetoacetyl-CoA => Acetyl-CoA. 2 Acetyl-CoA <=> CoA + Acetoacetyl-CoA (R00238, EC 2.3.1.9). Catalysed by acetyl-CoA C-acetyltransferase: D8S85_10260.
  Formate + Tetrahydrofolate => 10-Formyltetrahydrofolate. Tetrahydrofolate + Formate + ATP <=> ADP + Orthophosphate + 10-Formyltetrahydrofolate (R00943, EC 6.3.4.3). Catalysed by formate--tetrahydrofolate ligase: D8S85_02570.
  10-Formyltetrahydrofolate => 5,10-Methenyltetrahydrofolate. 5,10-Methenyltetrahydrofolate + H2O <=> 10-Formyltetrahydrofolate + H+ (R01655, EC 3.5.4.9). Catalysed by methylenetetrahydrofolate dehydrogenase (NADP+) / methenyltetrahydrofolate cyclohydrolase: folD (D8S85_08570).
  5,10-Methenyltetrahydrofolate => 5,10-Methylenetetrahydrofolate. 5,10-Methylenetetrahydrofolate + NADP+ <=> 5,10-Methenyltetrahydrofolate + NADPH (R01220, EC 1.5.1.5). Catalysed by methylenetetrahydrofolate dehydrogenase (NADP+) / methenyltetrahydrofolate cyclohydrolase: folD.
  5,10-Methylenetetrahydrofolate => 5-Methyltetrahydrofolate. 5-Methyltetrahydrofolate + NAD+ <=> 5,10-Methylenetetrahydrofolate + NADH + H+ (R07168, EC 1.5.1.54). Catalysed by methylenetetrahydrofolate reductase (NADH): metF (D8S85_03070).

The pathway described above: Carbon fixation pathways in prokaryotes - Butyricimonas faecalis
KEGG pathway buy00720
Class: Metabolism > Energy metabolism

Carbon fixation is an important pathway for autotrophs living in various environments. Plants and cyanobacteria fix CO2 as organic compounds using solar energy mainly by the reductive pentose phosphate cycle (also called Calvin cycle, Calvin-Benson cycle, or Calvin-Benson-Bassham cycle). There are, at least, five additional carbon fixation pathways known to exist in autotrophic bacteria and archaea, which differ in reducing compounds, energy source, and oxygen sensitivity of enzymes. (i) The reductive citric acid cycle (Arnon-Buchanan cycle) is found in microaerophiles and anaerobes, such as green sulfur bacteria. In one complete turn of this cycle, four molecules of CO2 are fixed by the enzymes that are sensitive to oxygen, resulting in the production of one molecule of oxaloacetate, which is itself an intermediate of the cycle. (ii) The reductive acetyl-CoA pathway (Wood-Ljungdahl pathway) is found in strictly anaerobic bacteria and archaea (Proteobacteria, Planctomycetes, Spirochaetes, and Euryarchaeota), some of which are methane-forming. A bifunctional enzyme, carbon monoxide dehydrogenase/acetyl-CoA synthase, catalyzes the reactions from CO2 to CO and from CO2 to a methyl group, and then to generate acetyl-CoA. (iii) The 3-hydroxypropionate bicycle is found in some green non-sulphur bacteria of the family Chloroflexaceae. In one complete turn of this bicycle, three molecules of bicarbonate are converted into one molecule of pyruvate. In addition, this bicycle provides the secondary benefit of useful intermediates for biosynthesis: acetyl-CoA, glyoxylate, and succinyl-CoA. (iv) The hydroxypropionate-hydroxybutyrate cycle is found in aerobic Crenarchaeota, Acidianus, Metallosphaera, and Sulfolobales. Some of the intermediates and the carboxylation reactions are the same as in the 3-hydroxypropionate bicycle. One complete turn of this cycle generates two molecules of acetyl-CoA, one of which is reutilized in the the cycle and the other is removed for cell material biosynthesis. (v) The dicarboxylate-hydroxybutyrate cycle was named after its intermediates: succinate (a kind of dicarboxylate) and hydroxybutyrate. This cycle has been found only in Ignicoccus hospitals, a strictly anaerobic hyperthermophilic archaea. Recent genome study suggests that this cycle may exist in Desulfurococcales (to which Ignicoccus belongs) and Thermoproteales (a taxon close to the origin of archaea). The first half of the cycle, from acetyl-CoA to succinate-CoA, corresponds to the reductive citric acid cycle and the latter half of the cycle, from succinate-CoA to two molecules of acetyl-CoA, corresponds to the hydroxypropionate-hydroxybutyrate cycle.

## Modules complete in this genome
  Phosphate acetyltransferase-acetate kinase pathway, acetyl-CoA => acetate (M00579)
